# Ribosome - Microcystis viridis
KEGG pathway mvz03010
Organism: Microcystis viridis (Prokaryotes > Bacteria > Cyanobacteriota > Microcystis)
Genes are placed on KEGG's reference pathway by orthology. The organism may not use every step.
Class: Genetic Information Processing > Translation

Genes:
rps1 (myaer102_18070): 30S ribosomal protein S1 [K02945]
nbp1 (myaer102_41060): nucleic acid-binding protein [K02945]
rps2 (myaer102_18970): 30S ribosomal protein S2 [K02967]
rps3 (myaer102_29570): 30S ribosomal protein S3 [K02982]
rps4 (myaer102_07720): 30S ribosomal protein S4 [K02986]
rps5 (myaer102_29470): 30S ribosomal protein S5 [K02988]
rps6 (myaer102_45480): 30S ribosomal protein S6 [K02990]
myaer102_45520: hypothetical protein [K02990]
rps7 (myaer102_17220): 30S ribosomal protein S7 [K02992]
rps8 (myaer102_29500): 30S ribosomal protein S8 [K02994]
rps9 (myaer102_25220): 30S ribosomal protein S9 [K02996]
rps10 (myaer102_17190): 30S ribosomal protein S10 [K02946]
rps11 (myaer102_25270): 30S ribosomal protein S11 [K02948]
rps12 (myaer102_17230): 30S ribosomal protein S12 [K02950]
rps13 (myaer102_25280): 30S ribosomal protein S13 [K02952]
rps14 (myaer102_26090): 30S ribosomal protein S14 [K02954]
rps15 (myaer102_40990): 30S ribosomal protein S15 [K02956]
rps16 (myaer102_29760): 30S ribosomal protein S16 [K02959]
rps17 (myaer102_29540): 30S ribosomal protein S17 [K02961]
rps18 (myaer102_21420): 30S ribosomal protein S18 [K02963]
rps19 (myaer102_29590): 30S ribosomal protein S19 [K02965]
rps20 (myaer102_26980): 30S ribosomal protein S20 [K02968]
myaer102_03690: hypothetical protein [K02970]
rpl1 (myaer102_11580): 50S ribosomal protein L1 [K02863]
rpl2 (myaer102_29600): 50S ribosomal protein L2 [K02886]
rpl3 (myaer102_29630): 50S ribosomal protein L3 [K02906]
rpl4 (myaer102_29620): 50S ribosomal protein L4 [K02926]
rpl5 (myaer102_29510): 50S ribosomal protein L5 [K02931]
rpl6 (myaer102_29490): 50S ribosomal protein L6 [K02933]
rpl12 (myaer102_18050): 50S ribosomal protein L12 [K02935]
rpl9 (myaer102_41900): 50S ribosomal protein L9 [K02939]
rpl10 (myaer102_18040): 50S ribosomal protein L10 [K02864]
rpl11 (myaer102_11570): 50S ribosomal protein L11 [K02867]
rpl13 (myaer102_25230): 50S ribosomal protein L13 [K02871]
rpl14 (myaer102_29530): 50S ribosomal protein L14 [K02874]
rpl15 (myaer102_29460): 50S ribosomal protein L15 [K02876]
rpl16 (myaer102_29560): 50S ribosomal protein L16 [K02878]
rpl17 (myaer102_25250): 50S ribosomal protein L17 [K02879]
rpl18 (myaer102_29480): 50S ribosomal protein L18 [K02881]
rpl19 (myaer102_11540): 50S ribosomal protein L19 [K02884]
rpl20 (myaer102_17700): 50S ribosomal protein L20 [K02887]
rpl21 (myaer102_42520): 50S ribosomal protein L21 [K02888]
rpl22 (myaer102_29580): 50S ribosomal protein L22 [K02890]
rpl23 (myaer102_29610): 50S ribosomal protein L23 [K02892]
rpl24 (myaer102_29520): 50S ribosomal protein L24 [K02895]
rpl25 (myaer102_52730): 50S ribosomal protein L25 [K02897]
rpl27 (myaer102_42530): 50S ribosomal protein L27 [K02899]
rpl28 (myaer102_07370): 50S ribosomal protein L28 [K02902]
rpl29 (myaer102_29550): 50S ribosomal protein L29 [K02904]
rpl31 (myaer102_25210): 50S ribosomal protein L31 [K02909]
rpl32 (myaer102_20270): 50S ribosomal protein L32 [K02911]
rpl33 (myaer102_21410): 50S ribosomal protein L33 [K02913]
rpl34 (myaer102_39000): 50S ribosomal protein L34 [K02914]
rpl35 (myaer102_17710): 50S ribosomal protein L35 [K02916]
myaer102_r00020: 16S ribosomal RNA [K01977]
myaer102_r00030: 16S ribosomal RNA [K01977]
myaer102_r00010: 23S ribosomal RNA [K01980]
myaer102_r00040: 23S ribosomal RNA [K01980]
